N(7)-methylguanine-tRNA biosynthesis in Marilutibacter penaei

Class: tRNA modification. Proteins placed by automatic annotation (unreviewed entries).

Member: tRNA (guanine(46)-N(7))-methyltransferase (EC 2.1.1.33). Genes: trmB (H4F99_07085, A0A7W3U3I7)
  guanosine(46) in tRNA + S-adenosyl-L-methionine = N(7)-methylguanosine(46) in tRNA + S-adenosyl-L-homocysteine [RHEA:42708]
